Pathway: Monobactam biosynthesis - Paenibacillus sonchi
KEGG pathway pson00261
Organism: Paenibacillus sonchi (Prokaryotes > Bacteria > Bacilli > Paenibacillus)
Projected from a reference pathway through KEGG orthologs, so not all of it need apply to this organism.
Class: Metabolism > Biosynthesis of other secondary metabolites

Reactions
L-Aspartate => 4-Phospho-L-aspartate. ATP + L-Aspartate <=> ADP + 4-Phospho-L-aspartate (R00480, EC 2.7.2.4). Catalysed by aspartate kinase: dapG (JI735_27820), JI735_31230.
Sulfate => Adenylyl sulfate. ATP + Sulfate <=> Diphosphate + Adenylyl sulfate (R00529, EC 2.7.7.4). Catalysed by sulfate adenylyltransferase: sat (JI735_05240).
Pyruvate + L-Aspartate 4-semialdehyde => (2S,4S)-4-Hydroxy-2,3,4,5-tetrahydrodipicolinate. L-Aspartate 4-semialdehyde + Pyruvate <=> (2S,4S)-4-Hydroxy-2,3,4,5-tetrahydrodipicolinate + H2O (R10147, EC 4.3.3.7). Catalysed by 4-hydroxy-tetrahydrodipicolinate synthase: dapA (JI735_20075), dapA (JI735_27690), dapA (JI735_27815).
(2S,4S)-4-Hydroxy-2,3,4,5-tetrahydrodipicolinate => 2,3,4,5-Tetrahydrodipicolinate. 2,3,4,5-Tetrahydrodipicolinate + NAD+ + H2O <=> (2S,4S)-4-Hydroxy-2,3,4,5-tetrahydrodipicolinate + NADH + H+ (R04198, EC 1.17.1.8). Catalysed by 4-hydroxy-tetrahydrodipicolinate reductase: JI735_30000.
(2S,4S)-4-Hydroxy-2,3,4,5-tetrahydrodipicolinate => 2,3,4,5-Tetrahydrodipicolinate. 2,3,4,5-Tetrahydrodipicolinate + NADP+ + H2O <=> (2S,4S)-4-Hydroxy-2,3,4,5-tetrahydrodipicolinate + NADPH + H+ (R04199, EC 1.17.1.8). Catalysed by 4-hydroxy-tetrahydrodipicolinate reductase: JI735_30000.

Other genes on the map
asd (JI735_23020): aspartate-semialdehyde dehydrogenase [K00133; EC 1.2.1.11]
